Tetrahydrofolate biosynthesis in Trametes pubescens

Class: Cofactor biosynthesis. Proteins placed by automatic annotation (unreviewed entries).

Sub-pathway: 4-aminobenzoate from chorismate
Step 1 of 2: aminodeoxychorismate synthase (EC 2.6.1.85). Genes: TRAPUB_3907 (A0A1M2W7G9)
  chorismate + L-glutamine = 4-amino-4-deoxychorismate + L-glutamate [RHEA:11672]

Sub-pathway: 7,8-dihydrofolate from 2-amino-4-hydroxy-6-hydroxymethyl-7,8-dihydropteridine diphosphate and 4-aminobenzoate
Step 1 of 2: dihydropteroate synthase (EC 2.5.1.15); 2-amino-4-hydroxy-6-hydroxymethyldihydropteridine diphosphokinase (EC 2.7.6.3). Genes: TRAPUB_5139 (A0A1M2V9H3)
  (7,8-dihydropterin-6-yl)methyl diphosphate + 4-aminobenzoate = 7,8-dihydropteroate + diphosphate [RHEA:19949]
  6-hydroxymethyl-7,8-dihydropterin + ATP = (7,8-dihydropterin-6-yl)methyl diphosphate + AMP + H(+) [RHEA:11412]

Not placed at a step:
Other members. Genes: TRAPUB_4478 (A0A1M2VAV7)
